Organism: Streptomyces agglomeratus. Proteins placed by automatic annotation (unreviewed entries).

Member: coproporphyrinogen III oxidase (coproporphyrin-forming) (EC 1.3.3.15). Genes: AS594_08415 (A0A1E5P4N2)
  coproporphyrinogen III + 3 O2 = coproporphyrin III + 3 H2O2 [RHEA:43436]
Member: coproporphyrin ferrochelatase (EC 4.99.1.9). Genes: cpfC (AS594_09110, A0A1E5P504)
  Fe-coproporphyrin III + 2 H(+) = coproporphyrin III + Fe(2+) [RHEA:49572]

Pathway: protoheme biosynthesis (porphyrin-containing compound metabolism) in Streptomyces agglomeratus.
